Pathway: Ascorbate and aldarate metabolism - Methylibium petroleiphilum
KEGG pathway mpt00053
Organism: Methylibium petroleiphilum (Prokaryotes > Bacteria > Betaproteobacteria > Methylibium)
The steps and any description are KEGG's general ones. This genome's genes are matched to them by orthology.
Class: Metabolism > Carbohydrate metabolism

[Reactions]
UDP-glucose => UDP-glucuronate. UDP-glucose + H2O + 2 NAD+ <=> UDP-glucuronate + 2 NADH + 2 H+ (R00286, EC 1.1.1.22). Catalysed by UDPglucose 6-dehydrogenase: Mpe_A0606.
D-Glucuronolactone <=> D-Glucarate. D-Glucuronolactone + NAD+ + 2 H2O <=> D-Glucarate + NADH + H+ (R02957, EC 1.2.1.3). Catalysed by aldehyde dehydrogenase (NAD+): Mpe_A2577.
D-Glucarate <=> 5-Dehydro-4-deoxy-D-glucarate. D-Glucarate <=> 5-Dehydro-4-deoxy-D-glucarate + H2O (R02752, EC 4.2.1.40). Catalysed by glucarate dehydratase: Mpe_A0970.
2,5-Dioxopentanoate <=> 2-Oxoglutarate. 2,5-Dioxopentanoate + NADP+ + H2O <=> 2-Oxoglutarate + NADPH + H+ (R00264, EC 1.2.1.3). Catalysed by aldehyde dehydrogenase (NAD+): Mpe_A2577.
5-Dehydro-4-deoxy-D-glucarate <=> 2-Hydroxy-3-oxopropanoate + Pyruvate. 5-Dehydro-4-deoxy-D-glucarate <=> Pyruvate + 2-Hydroxy-3-oxopropanoate (R02754, EC 4.1.2.20). Catalysed by 2-dehydro-3-deoxyglucarate aldolase: Mpe_A0189.
2-Hydroxy-3-oxopropanoate + Pyruvate <=> 2-Dehydro-3-deoxy-D-glucarate (R03277, EC 4.1.2.20). Catalysed by 2-dehydro-3-deoxyglucarate aldolase: Mpe_A0189.
D-Glucarate <=> 2-Dehydro-3-deoxy-D-glucarate. D-Glucarate <=> 2-Dehydro-3-deoxy-D-glucarate + H2O (R08056, EC 4.2.1.40). Catalysed by glucarate dehydratase: Mpe_A0970.
